Protein ubiquitination in Ceraceosorus guamensis

Class: Protein modification. Proteins placed by automatic annotation (unreviewed entries).

Other members. Genes: IE81DRAFT_257136 (A0A316VU58), IE81DRAFT_323161 (A0A316VZ62), IE81DRAFT_282564 (A0A316VZX3), IE81DRAFT_322092 (A0A316W1A7), IE81DRAFT_323674 (A0A316W3N1), IE81DRAFT_336699 (A0A316W428), IE81DRAFT_345709 (A0A316W463), IE81DRAFT_321223 (A0A316W4D6), IE81DRAFT_320175 (A0A316W6A7), IE81DRAFT_319157 (A0A316W8M7), IE81DRAFT_319178 (A0A316W8P5), IE81DRAFT_319595 (A0A316WB44)
